Urea degradation in Natrialba aegyptia DSM 13077

Class: Nitrogen metabolism. Proteins placed by automatic annotation (unreviewed entries).

Sub-pathway: CO(2) and NH(3) from urea (urease route)
Step 1 of 1: urease (EC 3.5.1.5). Genes: ureB (C480_17647, M0AUE3), ureA (C480_17637, M0AW34), ureC (C480_17642, M0AXN7)
  urea + 2 H2O + H(+) = hydrogencarbonate + 2 NH4(+) [RHEA:20557]
